EMBL GEMs Chlamydia avium 10DC88: Vitamins and Cofactor Biosynthesis
Organism: Chlamydia avium 10DC88
6 reactions and 3 genes.
The model file names no subsystems; reactions are grouped by the subsystem or pathway that their identifiers have in BiGG, VMH, KEGG or MetaCyc, so a group may be only a fragment of its pathway.

- Chorismate + H+ + IMP + Phosphoenolpyruvate -> CO2 + 2 Phosphate + Pyruvate + Futalosine in the cytosol. Futalosine synthase, no gene assigned.
- H2O + Futalosine -> Hypoxanthine + De-hypoxanthine futalosine in the cytosol. Futalosine hydrolase (EC 3.2.2.26), no gene assigned.
- 2 S-Adenosyl-L-methionine + 2 Flavodoxin reduced + De-hypoxanthine futalosine -> 2 5'-Deoxyadenosine + 2 Flavodoxin semi oxidized + 2 L-Methionine + Cyclic de-hypoxanthine futalosine in the cytosol. Dehypoxanthinylfutalosine cyclase, encoded by WP_038500823.1.
- Cyclic de-hypoxanthine futalosine -> 1,4-Dihydroxy-2-naphthoate + D-Glyceraldehyde in the cytosol. 1,4-dihydroxy-6-naphthoate synthase, encoded by WP_020356075.1.
- FADH2 + H+ + 5,10-Methylenetetrahydrofolate -> 5-Methyltetrahydrofolate + FAD in the cytosol. 5,10-methylenetetrahydrofolate reductase (FADH2) (EC 1.7.99.5), no gene assigned.
- 3 FAD + Protoporphyrinogen IX -> 3 FADH2 + Protoporphyrin in the cytosol. Protoporphyrinogen oxidase (anaerobic, FAD), encoded by WP_038500849.1.